Phosphatidylglycerol biosynthesis in Thauera phenylacetica B4P

Class: Phospholipid metabolism. Proteins placed by automatic annotation (unreviewed entries).

Sub-pathway: phosphatidylglycerol from CDP-diacylglycerol
Step 2 of 2: phosphatidylglycerophosphatase (EC 3.1.3.27). Genes: C667_12583 (N6ZQU3)
  a 1,2-diacyl-sn-glycero-3-phospho-(1'-sn-glycero-3'-phosphate) + H2O = a 1,2-diacyl-sn-glycero-3-phospho-(1'-sn-glycerol) + phosphate [RHEA:33751]
